Thyroid hormone biosynthesis in Cyanoderma ruficeps

Class: Hormone biosynthesis. Proteins placed by automatic annotation (unreviewed entries).

Member: NAD(P)H oxidase (H2O2-forming) (EC 1.6.3.1). Genes: ENSCRFG00000013928.1 (A0A8C3RB94)
  NADPH + O2 + H(+) = H2O2 + NADP(+) [RHEA:11260]
  NADH + O2 + H(+) = H2O2 + NAD(+) [RHEA:11264]
